Pentose and glucuronate interconversions - Rossellomorea sedimentorum
KEGG pathway rsj00040
Organism: Rossellomorea sedimentorum (Prokaryotes > Bacteria > Bacilli > Rossellomorea)
Genes are placed on KEGG's reference pathway by orthology. The organism may not use every step.
Only part of this genome's gene assignments is listed here.
Class: Metabolism > Carbohydrate metabolism

## Reactions
D-Glucose 1-phosphate => UDP-glucose. UTP + D-Glucose 1-phosphate <=> Diphosphate + UDP-glucose (R00289, EC 2.7.7.9). Catalysed by UTP--glucose-1-phosphate uridylyltransferase: galU (V1502_18415), galU (V1502_18935).
D-Ribulose 5-phosphate <=> D-Xylulose 5-phosphate (R01529, EC 5.1.3.1). Catalysed by ribulose-phosphate 3-epimerase: rpe (V1502_07065).
